One subsystem of 33028.46 (emmamglass/ProbioticsAndWomensHealth), a genome-scale metabolic model of Staphylococcus saccharolyticus: 4 reactions and 8 genes.
The model file names no subsystems; reactions are grouped by the subsystem or pathway that their identifiers have in BiGG, VMH, KEGG or MetaCyc, so a group may be only a fragment of its pathway.
Identifiers like scap:AYP1020_0707 are KEGG genes, often of other species, which seem to stand in for this genome's matching genes.

1. ALAR, EC 5.1.1.1
   L-Alanine ⇌ D-Alanine  (cytosol)
   Genes: scap:AYP1020_0707 or ser:SERP1683

2. ALAALAr, EC 6.3.2.4
   2 D-Alanine + ATP → ADP + Phosphate + H+ + Ala-Ala  (cytosol)
   Genes: scap:AYP1020_1270

3. D-Alanine:poly(ribitol phosphate) ligase (AMP-forming), EC 6.1.1.13
   (Ribitol phosphate)n + ATP + D-Alanine ⇌ O-D-Alanyl-poly(ribitol phosphate) + PPi + AMP + H+  (cytosol)
   Genes: scar:DWB96_09920 or ppoy:RE92_23250 or sdo:SD1155_07020 or bthi:BTK_29514

4. D-Alanine Aminotransferase, EC 2.6.1.21
   2-Oxoglutarate + D-Alanine ⇌ Pyruvate + D-Glutamate  (cytosol)
   Genes: scar:DWB96_05640

Subsystem: D-Alanine metabolism